Vancomycin resistance - Faecalibacter bovis
KEGG pathway fbo01502
Organism: Faecalibacter bovis (Prokaryotes > Bacteria > Bacteroidota > Faecalibacter)
The steps and any description are KEGG's general ones. This genome's genes are matched to them by orthology.
Class: Human Diseases > Drug resistance: antimicrobial

Genes:
- J9309_01915: D-alanine--D-alanine ligase [K01921; EC 6.3.2.4]
- J9309_05025: bifunctional UDP-N-acetylmuramoyl-tripeptide:D-alanyl-D-alanine ligase/alanine racemase [K01798; EC 5.1.1.1, 6.3.2.10]
- murF (J9309_11700): UDP-N-acetylmuramoyl-tripeptide--D-alanyl-D-alanine ligase [K01929; EC 6.3.2.10]
- J9309_02585: phospho-N-acetylmuramoyl-pentapeptide-transferase [K01000; EC 2.7.8.13]
- murG (J9309_02570): undecaprenyldiphospho-muramoylpentapeptide beta-N-acetylglucosaminyltransferase [K02563; EC 2.4.1.227]
